Organism: Acetobacterium bakii. Proteins placed by automatic annotation (unreviewed entries).

Sub-pathway: XMP from IMP
Step 1 of 1: IMP dehydrogenase (EC 1.1.1.205). Genes: guaB (AKG39_01990, A0A0L6U609)
  IMP + NAD(+) + H2O = XMP + NADH + H(+) [RHEA:11708]

Pathway: XMP biosynthesis via de novo pathway (purine metabolism) in Acetobacterium bakii.
